(R)-pantothenate biosynthesis in Singulisphaera acidiphila DSM 18658

Class: Cofactor biosynthesis. Proteins placed by automatic annotation (unreviewed entries).

Sub-pathway: (R)-pantoate from 3-methyl-2-oxobutanoate
Step 1 of 2: 3-methyl-2-oxobutanoate hydroxymethyltransferase (EC 2.1.2.11). Genes: panB (Sinac_2916, L0DD73)
  (6R)-5,10-methylene-5,6,7,8-tetrahydrofolate + 3-methyl-2-oxobutanoate + H2O = 2-dehydropantoate + (6S)-5,6,7,8-tetrahydrofolate [RHEA:11824]

Sub-pathway: beta-alanine from L-aspartate
Step 1 of 1: aspartate 1-decarboxylase (EC 4.1.1.11). Genes: panD (Sinac_5314, L0DJA9)
  L-aspartate + H(+) = beta-alanine + CO2 [RHEA:19497]

Sub-pathway: (R)-pantothenate from (R)-pantoate and beta-alanine
Step 1 of 1: pantoate--beta-alanine ligase (AMP-forming) (EC 6.3.2.1). Genes: panC (Sinac_5313, L0DKT2)
  (R)-pantoate + beta-alanine + ATP = (R)-pantothenate + AMP + diphosphate + H(+) [RHEA:10912]
